FMN biosynthesis in Rhodovulum bhavnagarense

Class: Cofactor biosynthesis. Proteins placed by automatic annotation (unreviewed entries).

Sub-pathway: FMN from riboflavin (ATP route)
Step 1 of 1: riboflavin kinase (EC 2.7.1.26); FAD synthase (EC 2.7.7.2). Genes: EV663_101357 (A0A4R2RHA8)
  riboflavin + ATP = FMN + ADP + H(+) [RHEA:14357]
  FMN + ATP + H(+) = FAD + diphosphate [RHEA:17237]
